One subsystem of AGORA2 Paeniclostridium sordellii W3025, a genome-scale metabolic model of Paeniclostridium sordellii W3025, version 2.01: 7 reactions and 10 genes.
Reactions are grouped by the subsystem they have in other AGORA2 strains.

1. thiazole phosphate synthesis
   ATP + L-cysteine + 1-deoxy-D-xylulose 5-phosphate + L-tyrosine → 4-Hydroxy-benzyl alcohol + 4-Methyl-5-(2-phosphoethyl)-thiazole + L-alanine + AMP + CO2 + H2O + H+ + Diphosphate  (cytoplasm)
   Genes: unknown gene and (Paeniclostridium_sordellii_W3025__.RAST.CDS.844 or Paeniclostridium_sordellii_W3025__.RAST.CDS.3112 or Paeniclostridium_sordellii_W3025__.RAST.CDS.2909 or Paeniclostridium_sordellii_W3025__.RAST.CDS.3319 or Paeniclostridium_sordellii_W3025__.RAST.CDS.1793) and unknown genes

2. thiamine-phosphate diphosphorylase, EC 2.5.1.3
   2-Methyl-4-amino-5-hydroxymethylpyrimidine diphosphate + 4-Methyl-5-(2-phosphoethyl)-thiazole + H+ → Diphosphate + Thiamin monophosphate  (cytoplasm)
   Genes: Paeniclostridium_sordellii_W3025__.RAST.CDS.1557

3. Thiamin Pyrophosphokinase (Ec 2.7.6.2)
   ATP + Thiamin → AMP + H+ + Thiamine diphosphate  (cytoplasm)
   Genes: Paeniclostridium_sordellii_W3025__.RAST.CDS.2474

4. thiaminase, EC 3.5.99.2
   H2O + Thiamin → 4-Amino-5-hydroxymethyl-2-methylpyrimidine + 4-Methyl-5-(2-hydroxyethyl)-thiazole + H+  (cytoplasm)
   Genes: Paeniclostridium_sordellii_W3025__.RAST.CDS.1559

5. hydroxymethylpyrimidine kinase (ATP), EC 2.7.1.49
   4-Amino-5-hydroxymethyl-2-methylpyrimidine + ATP → 4-Amino-2-methyl-5-phosphomethylpyrimidine + ADP + H+  (cytoplasm)
   Genes: Paeniclostridium_sordellii_W3025__.RAST.CDS.1561

6. phosphomethylpyrimidine kinase, EC 2.7.4.7
   4-Amino-2-methyl-5-phosphomethylpyrimidine + ATP → 2-Methyl-4-amino-5-hydroxymethylpyrimidine diphosphate + ADP  (cytoplasm)
   Genes: Paeniclostridium_sordellii_W3025__.RAST.CDS.1561

7. hydroxyethylthiazole kinase, EC 2.7.1.50
   4-Methyl-5-(2-hydroxyethyl)-thiazole + ATP → 4-Methyl-5-(2-phosphoethyl)-thiazole + ADP + H+  (cytoplasm)
   Genes: Paeniclostridium_sordellii_W3025__.RAST.CDS.1560

Genes: Paeniclostridium_sordellii_W3025__.RAST.CDS.1560, Paeniclostridium_sordellii_W3025__.RAST.CDS.1561, Paeniclostridium_sordellii_W3025__.RAST.CDS.844, Paeniclostridium_sordellii_W3025__.RAST.CDS.3112, Paeniclostridium_sordellii_W3025__.RAST.CDS.2909, Paeniclostridium_sordellii_W3025__.RAST.CDS.3319, Paeniclostridium_sordellii_W3025__.RAST.CDS.1793, Paeniclostridium_sordellii_W3025__.RAST.CDS.2474, Paeniclostridium_sordellii_W3025__.RAST.CDS.1559, Paeniclostridium_sordellii_W3025__.RAST.CDS.1557

Subsystem: Thiamine metabolism